# Aminoacyl-tRNA biosynthesis - Cryptosporidium parvum
KEGG pathway cpv00970
Organism: Cryptosporidium parvum (Eukaryotes > Protists > Alveolates > Apicomplexans)
Genes are placed on KEGG's reference pathway by orthology. The organism may not use every step.
Class: Genetic Information Processing > Translation

Reactions:
* L-Tyrosine => L-Tyrosyl-tRNA(Tyr). ATP + L-Tyrosine + tRNA(Tyr) <=> AMP + Diphosphate + L-Tyrosyl-tRNA(Tyr) (R02918, EC 6.1.1.1). Catalysed by tyrosyl-tRNA synthetase: cgd6_2970.
* L-Alanine => L-Alanyl-tRNA. ATP + L-Alanine + tRNA(Ala) <=> AMP + Diphosphate + L-Alanyl-tRNA (R03038, EC 6.1.1.7). Catalysed by alanyl-tRNA synthetase: cgd6_560.
* L-Arginine => L-Arginyl-tRNA(Arg). ATP + L-Arginine + tRNA(Arg) <=> AMP + Diphosphate + L-Arginyl-tRNA(Arg) (R03646, EC 6.1.1.19). Catalysed by arginyl-tRNA synthetase: cgd5_4400.
* L-Asparagine => L-Asparaginyl-tRNA(Asn). ATP + L-Asparagine + tRNA(Asn) <=> AMP + Diphosphate + L-Asparaginyl-tRNA(Asn) (R03648, EC 6.1.1.22). Catalysed by asparaginyl-tRNA synthetase: cgd8_350.
* L-Cysteine => L-Cysteinyl-tRNA(Cys). ATP + L-Cysteine + tRNA(Cys) <=> AMP + Diphosphate + L-Cysteinyl-tRNA(Cys) (R03650, EC 6.1.1.16). Catalysed by cysteinyl-tRNA synthetase: cgd6_960.
* L-Glutamine => Glutaminyl-tRNA. ATP + L-Glutamine + tRNA(Gln) <=> AMP + Diphosphate + Glutaminyl-tRNA (R03652, EC 6.1.1.18). Catalysed by glutaminyl-tRNA synthetase: cgd1_2130.
* Glycine => Glycyl-tRNA(Gly). ATP + Glycine + tRNA(Gly) <=> AMP + Diphosphate + Glycyl-tRNA(Gly) (R03654, EC 6.1.1.14). Catalysed by glycyl-tRNA synthetase: cgd8_1030.
* L-Histidine => L-Histidyl-tRNA(His). ATP + L-Histidine + tRNA(His) <=> AMP + Diphosphate + L-Histidyl-tRNA(His) (R03655, EC 6.1.1.21). Catalysed by histidyl-tRNA synthetase: cgd8_4010.
* L-Isoleucine => L-Isoleucyl-tRNA(Ile). ATP + L-Isoleucine + tRNA(Ile) <=> AMP + Diphosphate + L-Isoleucyl-tRNA(Ile) (R03656, EC 6.1.1.5). Catalysed by isoleucyl-tRNA synthetase: cgd3_3840.
* L-Leucine => L-Leucyl-tRNA. ATP + L-Leucine + tRNA(Leu) <=> AMP + Diphosphate + L-Leucyl-tRNA (R03657, EC 6.1.1.4). Catalysed by leucyl-tRNA synthetase: cgd5_610.
* L-Lysine => L-Lysyl-tRNA. ATP + L-Lysine + tRNA(Lys) <=> AMP + Diphosphate + L-Lysyl-tRNA (R03658, EC 6.1.1.6). Catalysed by lysyl-tRNA synthetase, class II: cgd4_2370.
* L-Methionine => L-Methionyl-tRNA. ATP + L-Methionine + tRNA(Met) <=> AMP + Diphosphate + L-Methionyl-tRNA (R03659, EC 6.1.1.10). Catalysed by methionyl-tRNA synthetase: cgd8_3460.
* L-Phenylalanine => L-Phenylalanyl-tRNA(Phe). ATP + L-Phenylalanine + tRNA(Phe) <=> AMP + Diphosphate + L-Phenylalanyl-tRNA(Phe) (R03660, EC 6.1.1.20). Catalysed by phenylalanyl-tRNA synthetase alpha chain: cgd3_3320; phenylalanyl-tRNA synthetase beta chain: cgd8_3320.
* L-Proline => L-Prolyl-tRNA(Pro). ATP + L-Proline + tRNA(Pro) <=> AMP + Diphosphate + L-Prolyl-tRNA(Pro) (R03661, EC 6.1.1.15). Catalysed by prolyl-tRNA synthetase: proline-tRNA synthetase (cgd6_4400).
* L-Serine => L-Seryl-tRNA(Ser). ATP + L-Serine + tRNA(Ser) <=> AMP + Diphosphate + L-Seryl-tRNA(Ser) (R03662, EC 6.1.1.11). Catalysed by seryl-tRNA synthetase: cgd8_4720.
* L-Threonine => L-Threonyl-tRNA(Thr). ATP + L-Threonine + tRNA(Thr) <=> AMP + Diphosphate + L-Threonyl-tRNA(Thr) (R03663, EC 6.1.1.3). Catalysed by threonyl-tRNA synthetase: cgd7_1710.
* L-Tryptophan => L-Tryptophanyl-tRNA(Trp). ATP + L-Tryptophan + tRNA(Trp) <=> AMP + Diphosphate + L-Tryptophanyl-tRNA(Trp) (R03664, EC 6.1.1.2). Catalysed by tryptophanyl-tRNA synthetase: cgd7_1490.
* L-Valine => L-Valyl-tRNA(Val). ATP + L-Valine + tRNA(Val) <=> AMP + Diphosphate + L-Valyl-tRNA(Val) (R03665, EC 6.1.1.9). Catalysed by valyl-tRNA synthetase: cgd8_3100.
* L-Aspartate => L-Aspartyl-tRNA(Asp). tRNA(Asp) + L-Aspartate + ATP <=> L-Aspartyl-tRNA(Asp) + Diphosphate + AMP (R05577, EC 6.1.1.12). Catalysed by aspartyl-tRNA synthetase: cgd7_1540.
* L-Glutamate => L-Glutamyl-tRNA(Glu). tRNA(Glu) + L-Glutamate + ATP <=> L-Glutamyl-tRNA(Glu) + Diphosphate + AMP (R05578, EC 6.1.1.17). Catalysed by glutamyl-tRNA synthetase: cgd8_790.
* L-Serine => L-Seryl-tRNA(Sec). ATP + L-Serine + tRNA(Sec) <=> AMP + Diphosphate + L-Seryl-tRNA(Sec) (R08218, EC 6.1.1.11). Catalysed by seryl-tRNA synthetase: cgd8_4720.
